MapMan bin: Carbohydrate metabolism > starch metabolism > biosynthesis > ISA1-ISA2 isoamylase-type starch debranching complex
Species: Oryza sativa Japonica Group
Database: MapMan bin assignment (MapMan store resource 541)
Identifier: 3.2.2.6
Parent bin: Carbohydrate metabolism > starch metabolism > biosynthesis
Child terms with annotated genes: Carbohydrate metabolism > starch metabolism > biosynthesis > ISA1-ISA2 isoamylase-type starch debranching complex > component ISA1 (1); Carbohydrate metabolism > starch metabolism > biosynthesis > ISA1-ISA2 isoamylase-type starch debranching complex > component ISA2 (1)

Carbohydrate metabolism > starch metabolism > biosynthesis > ISA1-ISA2 isoamylase-type starch debranching complex > component ISA1 (1):
- LOC4346068 (isoamylase 1, chloroplastic-like)

Carbohydrate metabolism > starch metabolism > biosynthesis > ISA1-ISA2 isoamylase-type starch debranching complex > component ISA2 (1):
LOC4338695
